A KEGG organism pathway
Organism: Thermoproteus tenax (Prokaryotes > Archaea > Thermoproteota > Thermoproteus)
Derived from the reference map by orthology, which does not show that the pathway is active here.

Genes
- TTX_1449: XPD/Rad3-related DNA helicase [K10844; EC 5.6.2.3]
- TTX_1531: XPF endonuclease [K10848; EC 3.1.-.-]
- pcnaA (TTX_0580): DNA polymerase sliding clamp A (PCNA) [K04802]
- pcnaB (TTX_0869): DNA polymerase sliding clamp [K04802]
- lig1 (TTX_1883): DNA ligase [K10747; EC 6.5.1.1, 6.5.1.6, 6.5.1.7]

The pathway described above: Nucleotide excision repair - Thermoproteus tenax
KEGG pathway ttn03420
Class: Genetic Information Processing > Replication and repair
